Organism: Neisseria gonorrhoeae FA 1090. Proteins placed by automatic annotation (unreviewed entries).

Sub-pathway: acetyl-CoA from acetate
Step 1 of 2: acetate kinase (EC 2.7.2.1). Genes: ackA (NGO_1521, Q5F6M8), ackA (NGO_0977, Q5F824)
  acetate + ATP = acetyl phosphate + ADP [RHEA:11352]

Pathway: acetyl-CoA biosynthesis (metabolic intermediate biosynthesis) in Neisseria gonorrhoeae FA 1090.
